A KEGG organism pathway
Organism: Paraclostridium bifermentans (Prokaryotes > Bacteria > Clostridia > Paraclostridium)
Derived from the reference map by orthology, which does not show that the pathway is active here.
Only part of this genome's gene assignments is listed here.

Reaction sequence 1 (genes listed for only part of it):
1. Uroporphyrinogen III => Precorrin 2. 2 S-Adenosyl-L-methionine + Uroporphyrinogen III <=> 2 S-Adenosyl-L-homocysteine + Precorrin 2 (R03194, EC 2.1.1.107). Catalysed by uroporphyrinogen III methyltransferase / synthase: cobA (KXZ80_14460).
2. Precorrin 2 => Sirohydrochlorin. Precorrin 2 + NAD+ <=> Sirohydrochlorin + NADH + H+ (R03947, EC 1.3.1.76). Catalysed by precorrin-2 dehydrogenase: KXZ80_14435.
3. Sirohydrochlorin => Cobalt-sirohydrochlorin. Sirohydrochlorin + Cobalt ion <=> Cobalt-sirohydrochlorin + 2 H+ (R05807, EC 4.99.1.3). Catalysed by sirohydrochlorin cobaltochelatase: KXZ80_14480.
4. Cobalt-sirohydrochlorin => Cobalt-factor III. Reaction R05808.
5. Cobalt-factor III => Cobalt-precorrin 4. S-Adenosyl-L-methionine + Cobalt-factor III + Reduced acceptor <=> S-Adenosyl-L-homocysteine + Cobalt-precorrin 4 + Acceptor (R11580, EC 2.1.1.272). Catalysed by precorrin-3B C17-methyltransferase / cobalt-factor III methyltransferase: cobJ (KXZ80_14490).
6. Cobalt-precorrin 4 => Cobalt-precorrin 5A. Cobalt-precorrin 4 + S-Adenosyl-L-methionine <=> Cobalt-precorrin 5A + S-Adenosyl-L-homocysteine (R05810, EC 2.1.1.271). Catalysed by precorrin-4/cobalt-precorrin-4 C11-methyltransferase: KXZ80_14500.
7. Cobalt-precorrin 5A => Cobalt-precorrin 5B. Cobalt-precorrin 5A + H2O <=> Cobalt-precorrin 5B + Acetaldehyde (R07772, EC 3.7.1.12). Catalysed by cobalt-precorrin 5A hydrolase: cbiG (KXZ80_14495).
8. Cobalt-precorrin 5B => Cobalt-precorrin 6. Cobalt-precorrin 5B + S-Adenosyl-L-methionine <=> Cobalt-precorrin 6 + S-Adenosyl-L-homocysteine (R07773, EC 2.1.1.195). Catalysed by cobalt-precorrin-5B (C1)-methyltransferase: cbiD (KXZ80_14515).
9. Cobalt-precorrin 6 => Cobalt-dihydro-precorrin 6. Cobalt-precorrin 6 + NADH + H+ <=> Cobalt-dihydro-precorrin 6 + NAD+ (R05812, EC 1.3.1.106). Catalysed by precorrin-6A/cobalt-precorrin-6A reductase: KXZ80_14485.
10. Cobalt-dihydro-precorrin 6 => Cobalt-precorrin 7. Cobalt-dihydro-precorrin 6 + S-Adenosyl-L-methionine <=> Cobalt-precorrin 7 + S-Adenosyl-L-homocysteine + CO2 (R07774, EC 2.1.1.196). Catalysed by cobalt-precorrin-6B (C15)-methyltransferase: KXZ80_14505.
11. Cobalt-precorrin 7 => Cobalt-precorrin 8. Cobalt-precorrin 7 + S-Adenosyl-L-methionine <=> Cobalt-precorrin 8 + S-Adenosyl-L-homocysteine (R07775, EC 2.1.1.289). Catalysed by cobalt-precorrin-7 (C5)-methyltransferase: KXZ80_14510.
12. Cobalt-precorrin 8 <=> Cobyrinate (R05814, EC 5.4.99.60). Catalysed by precorrin-8X/cobalt-precorrin-8 methylmutase: KXZ80_14520.
13. Cobyrinate => Cob(II)yrinate a,c diamide. Cobyrinate + 2 L-Glutamine + 2 ATP + 2 H2O <=> Cob(II)yrinate a,c diamide + 2 L-Glutamate + 2 ADP + 2 Orthophosphate (R05815, EC 6.3.5.11). Catalysed by cobyrinic acid a,c-diamide synthase: KXZ80_14540.

Reaction sequence 2 (genes listed for only part of it):
1. Cob(II)yrinate a,c diamide => Adenosyl cobyrinate a,c diamide. Reaction R12184.
2. Adenosyl cobyrinate a,c diamide => Adenosyl cobyrinate hexaamide. Adenosyl cobyrinate a,c diamide + 4 L-Glutamine + 4 ATP + 4 H2O <=> Adenosyl cobyrinate hexaamide + 4 L-Glutamate + 4 Orthophosphate + 4 ADP (R05225, EC 6.3.5.10). Catalysed by adenosylcobyric acid synthase: KXZ80_14545.
3. Adenosyl cobyrinate hexaamide => Adenosyl cobinamide. ATP + Adenosyl cobyrinate hexaamide + (R)-1-Aminopropan-2-ol <=> ADP + Orthophosphate + Adenosyl cobinamide (R07302, EC 6.3.1.10). Catalysed by adenosylcobinamide-phosphate synthase: KXZ80_14535.
4. Adenosyl cobinamide => Adenosyl cobinamide phosphate. Adenosyl cobinamide + ATP <=> Adenosyl cobinamide phosphate + ADP (R05221, EC 2.7.1.156). Catalysed by adenosylcobinamide kinase / adenosylcobinamide-phosphate guanylyltransferase: cobU (KXZ80_14560). Alternatively: Adenosyl cobinamide + GTP <=> Adenosyl cobinamide phosphate + GDP (R06558, EC 2.7.1.156). Catalysed by adenosylcobinamide kinase / adenosylcobinamide-phosphate guanylyltransferase: cobU.
* Alternative to steps 3-4: Adenosyl cobyrinate hexaamide => Adenosyl cobinamide phosphate. Adenosyl cobyrinate hexaamide + D-1-Aminopropan-2-ol O-phosphate + ATP <=> Adenosyl cobinamide phosphate + ADP + Orthophosphate (R06529, EC 6.3.1.10). Catalysed by adenosylcobinamide-phosphate synthase: KXZ80_14535.
5. Adenosyl cobinamide phosphate => Adenosine-GDP-cobinamide. Adenosyl cobinamide phosphate + GTP <=> Adenosine-GDP-cobinamide + Diphosphate (R05222, EC 2.7.7.62). Catalysed by adenosylcobinamide kinase / adenosylcobinamide-phosphate guanylyltransferase: cobU.
6. New starting compound: Dimethylbenzimidazole => N1-(5-Phospho-alpha-D-ribosyl)-5,6-dimethylbenzimidazole. Nicotinate D-ribonucleotide + Dimethylbenzimidazole <=> Nicotinate + N1-(5-Phospho-alpha-D-ribosyl)-5,6-dimethylbenzimidazole + H+ (R04148, EC 2.4.2.21). Catalysed by nicotinate-nucleotide--dimethylbenzimidazole phosphoribosyltransferase: cobT (KXZ80_14565).
7. N1-(5-Phospho-alpha-D-ribosyl)-5,6-dimethylbenzimidazole => alpha-Ribazole. N1-(5-Phospho-alpha-D-ribosyl)-5,6-dimethylbenzimidazole + H2O <=> alpha-Ribazole + Orthophosphate (R04594, EC 3.1.3.73). Catalysed by alpha-ribazole phosphatase: KXZ80_14550.
8. Adenosine-GDP-cobinamide + alpha-Ribazole => Cobamide coenzyme. Cobamide coenzyme + GMP <=> Adenosine-GDP-cobinamide + alpha-Ribazole (R05223, EC 2.7.8.26). Catalysed by adenosylcobinamide-GDP ribazoletransferase: cobS (KXZ80_14555).

Reaction sequence 3 (genes listed for only part of it):
1. L-Glutamate => L-Glutamyl-tRNA(Glu). Reaction R05578.
2. L-Glutamyl-tRNA(Glu) => (S)-4-Amino-5-oxopentanoate. L-Glutamyl-tRNA(Glu) + NADPH + H+ <=> (S)-4-Amino-5-oxopentanoate + tRNA(Glu) + NADP+ (R04109, EC 1.2.1.70). Catalysed by glutamyl-tRNA reductase: hemA (KXZ80_14470).
3. (S)-4-Amino-5-oxopentanoate => 5-Aminolevulinate. 5-Aminolevulinate <=> (S)-4-Amino-5-oxopentanoate (R02272, EC 5.4.3.8). Catalysed by glutamate-1-semialdehyde 2,1-aminomutase: hemL (KXZ80_14450).
4. 5-Aminolevulinate => Porphobilinogen. 2 5-Aminolevulinate <=> Porphobilinogen + 2 H2O (R00036, EC 4.2.1.24). Catalysed by porphobilinogen synthase: hemB (KXZ80_14455).
5. Porphobilinogen => Hydroxymethylbilane. 4 Porphobilinogen + H2O <=> Hydroxymethylbilane + 4 Ammonia (R00084, EC 2.5.1.61). Catalysed by hydroxymethylbilane synthase: hemC (KXZ80_14465).
6. Hydroxymethylbilane => Uroporphyrinogen III. Hydroxymethylbilane <=> Uroporphyrinogen III + H2O (R03165, EC 4.2.1.75). Catalysed by uroporphyrinogen III methyltransferase / synthase: cobA.
7. Uroporphyrinogen III => Coproporphyrinogen III. Uroporphyrinogen III <=> Coproporphyrinogen III + 4 CO2 (R03197, EC 4.1.1.37). Catalysed by uroporphyrinogen decarboxylase: KXZ80_10815.
8. Coproporphyrinogen III => Protoporphyrinogen IX. Reaction R03220 or R06895.
9. Protoporphyrinogen IX => Protoporphyrin. Protoporphyrinogen IX + 3 Quinone <=> Protoporphyrin + 3 Hydroquinone (R09489, EC 1.3.5.3). Catalysed by menaquinone-dependent protoporphyrinogen oxidase: KXZ80_10730.
10. Protoporphyrin => Heme. Reaction R00310.

Reaction sequence 4 (genes listed for only part of it):
1. Uroporphyrinogen III => Precorrin 2. Reaction R03194 (cobA), as in step 1 of reaction sequence 1.
2. Precorrin 2 => Precorrin 3A. Reaction R03948.
3. Precorrin 3A => Precorrin 3B. Reaction R05217.
4. Precorrin 3B => Precorrin 4. S-Adenosyl-L-methionine + Precorrin 3B <=> S-Adenosyl-L-homocysteine + Precorrin 4 (R05180, EC 2.1.1.131). Catalysed by precorrin-3B C17-methyltransferase / cobalt-factor III methyltransferase: cobJ.
5. Precorrin 4 => Precorrin 5. S-Adenosyl-L-methionine + Precorrin 4 <=> S-Adenosyl-L-homocysteine + Precorrin 5 (R05181, EC 2.1.1.133). Catalysed by precorrin-4/cobalt-precorrin-4 C11-methyltransferase: KXZ80_14500.
6. Precorrin 5 => Precorrin 6X. Reaction R05219.
7. Precorrin 6X => Precorrin 6Y. Precorrin 6Y + NADP+ <=> Precorrin 6X + NADPH + H+ (R05150, EC 1.3.1.54). Catalysed by precorrin-6A/cobalt-precorrin-6A reductase: KXZ80_14485.
8. Precorrin 6Y => Precorrin 8X. Reaction R05149.
9. Precorrin 8X <=> Hydrogenobyrinate (R05177, EC 5.4.99.61). Catalysed by precorrin-8X/cobalt-precorrin-8 methylmutase: KXZ80_14520.
10. Hydrogenobyrinate => Hydrogenobyrinate a,c diamide. Hydrogenobyrinate + 2 L-Glutamine + 2 ATP + 2 H2O <=> Hydrogenobyrinate a,c diamide + 2 Orthophosphate + 2 L-Glutamate + 2 ADP (R05224, EC 6.3.5.9). Catalysed by cobyrinic acid a,c-diamide synthase: KXZ80_14540.
11. Hydrogenobyrinate a,c diamide => Cob(II)yrinate a,c diamide. Reaction R05227.

Further reactions:
* Uroporphyrinogen I => Coproporphyrinogen I. Uroporphyrinogen I <=> Coproporphyrinogen I + 4 CO2 (R04972, EC 4.1.1.37). Catalysed by uroporphyrinogen decarboxylase: KXZ80_10815.
* Heme => Biliverdin + Fe2+. Heme + 6 Reduced ferredoxin + 3 Oxygen + 6 H+ <=> Biliverdin + Fe2+ + CO + 6 Oxidized ferredoxin + 3 H2O (R11579, EC 1.14.15.20). Catalysed by heme oxygenase (biliverdin-producing, ferredoxin): KXZ80_06700.
* Heme => Biliverdin-IX-delta + Fe2+. Heme + 3 Reduced acceptor + 3 Oxygen <=> Biliverdin-IX-delta + CO + Fe2+ + 3 Acceptor + 3 H2O (R11816, EC 1.14.99.58). Catalysed by heme oxygenase (biliverdin-IX-beta and delta-forming): KXZ80_04650.
* Heme => Biliverdin-IX-beta + Fe2+. Heme + 3 Reduced acceptor + 3 Oxygen <=> Biliverdin-IX-beta + CO + Fe2+ + 3 Acceptor + 3 H2O (R11817, EC 1.14.99.58). Catalysed by heme oxygenase (biliverdin-IX-beta and delta-forming): KXZ80_04650.
* Cob(I)alamin => Cobamide coenzyme. ATP + Cob(I)alamin <=> Triphosphate + Cobamide coenzyme (R01492, EC 2.5.1.154). Catalysed by ethanolamine utilization cobalamin adenosyltransferase: KXZ80_05250.
* L-Threonine => L-Threonine O-3-phosphate. L-Threonine + ATP <=> L-Threonine O-3-phosphate + ADP (R06531, EC 2.7.1.177). Catalysed by L-threonine kinase: KXZ80_14525.
* L-Threonine O-3-phosphate => D-1-Aminopropan-2-ol O-phosphate. L-Threonine O-3-phosphate <=> D-1-Aminopropan-2-ol O-phosphate + CO2 (R06530, EC 4.1.1.81). Catalysed by threonine-phosphate decarboxylase: KXZ80_13325, KXZ80_14530.

This pathway is Porphyrin metabolism - Paraclostridium bifermentans.
KEGG pathway pbif00860
Class: Metabolism > Metabolism of cofactors and vitamins

Porphyrins are a group of chemical compounds with the backbone ring structure consisting of four linked pyrrole units. Metal complexes of porphyrins, as well as those of corrinoids with the one-carbon shorter ring structure, play important biological roles. They include iron-containing heme, magnesium-containing chlorophyll, nickel-containing coenzyme F430 and cobalt-containing cobamide (such as vitamin B12 coenzyme) as shown in this map.
